Type III secretion system in Pikeienuella piscinae RR4-56

Genome GCF_011044155.1 (Alphaproteobacteria); 4 of 37 orthologous groups present.

- MltE, Lytic murein transglycosylase or regulatory protein (may contain LysM/invasin domain), includes type III secretion system proteins IagB/IpgF/YsaH (COG0741): G5B40_RS00415 (WP_165093661.1, 283 aa), G5B40_RS03000 (WP_165094801.1, 128 aa), G5B40_RS17915 (WP_165101547.1, 646 aa), G5B40_RS18360 (WP_165101755.1, 258 aa)
- SctG, Type III secretion system pilotin YscW/InvH/MxiM, SctG/YbaY family (COG3126): G5B40_RS19075 (WP_165102148.1, 406 aa)
- SctN, Flagellar biosynthesis/Type III secretion system ATPase FliI/YscN/InvC/EscN, SctN family (COG1157): G5B40_RS16985 (WP_165103791.1, 440 aa)
- SctQ, Flagellar biosynthesis/Type III secretion system protein FliN/YscQ/SpaO/HrcQ, SctQ family (COG1886): G5B40_RS21160 (WP_246209834.1, 78 aa)
Not found in this genome: FlgN (COG3418), LcrH (COG6021), LcrQ (COG6030), SctA (COG6009), SctB (COG6010), SctD (COG6011), SctE (COG5613), SctF (COG6012), SctI (COG6013), SctJ (COG4669), SctK (COG6014), SctL (COG1317), SctO (COG6015), SctP (COG6016), SctR (COG4790), SctS (COG4794), SctT (COG4791), SctU (COG4792), SctV (COG4789), SctW (COG6017), SycN (COG6023), TyeA (COG6024), YlqH (COG2257), YopE (COG6025), YopH (COG5599), YopM (COG4886), YopP (COG6026), YopR (COG6028), YopT (COG6029), YscB (COG6020), YscE (COG6019), YscG (COG6018), YscX (COG6022)
